1858794.9 (emmamglass/ProbioticsAndWomensHealth): Polycyclic aromatic hydrocarbon degradation
Organism: Mycobacterium talmoniae
7 reactions and 7 genes.
The model file names no subsystems; reactions are grouped by the subsystem or pathway that their identifiers have in BiGG, VMH, KEGG or MetaCyc, so a group may be only a fragment of its pathway.
Identifiers like bana:BARAN1_0305 are KEGG genes, often of other species, which seem to stand in for this genome's matching genes.

reaction | equation | compartment | EC | gene rule | PMID
anthracene,NADH:oxygen oxidoreductase (1,2-hydroxylating) | Anthracene + NADH + O2 + H+ → cis-1,2-Anthracenediol + NAD | cytosol | 1.14.12.12 | bana:BARAN1_0305 | -
R09159 | Benzpyrene + NADH + O2 + H+ → Benzo[a]pyrene-cis-9,10-dihydrodiol + NAD | cytosol | 1.14.12.12 | bana:BARAN1_0305 | -
rxn11655 | Fluorene + NADH + O2 + H+ → (+)-(1R,2S)-cis-3,4-Dihydroxy-3,4-dihyd + NAD | cytosol | 1.14.12.12 | bana:BARAN1_0305 | -
Fluorene,Nadh:Oxygen Oxidoreductase | NADH + O2 + H+ + Fluorene → 9-Fluorenol + H2O + NAD | cytosol | 1.14.-.-, 1.14.12.-, 1.14.12.12 | bana:BARAN1_0305 | -
Phthalate,NADH:oxygen oxidoreductase (4,5-hydroxylating) | Phthalate + NADH + O2 + H+ → Phthalate-4,5-cis-dihydrodiol + NAD | cytosol | 1.14.12.7 | ceh:CEW89_13890 or paby:Ga0080574_TMP2101 | -
R09227 | NADH + O2 + H+ + Phthalate → Phthalate 3,4-cis-dihydrodiol + NAD | cytosol | 1.14.12.- | mhib:MHIB_21350 or msp:Mspyr1_01440 or mmc:Mmcs_1622 | -
rxn07608 | 2,3-Dihydroxy-2'-carboxybiphenyl + O2 → 2-Hydroxy-6-oxo-6-(2-carboxyphenyl)-hexa-2,4-dienoate + H+ | cytosol | 1.13.-.- | ag:BAC75997 | -